reactive oxygen species degradation

Organism: Ruegeria pomeroyi DSS-3
Source: RPOM246200Cyc 24.0 (computationally predicted pathway/genome database)

Reactions in order:
1. 2 superoxide + 2 H+ => hydrogen peroxide + dioxygen (EC 1.15.1.1; SUPEROX-DISMUT-RXN)
   enzyme: superoxide dismutase, encoded by SPO_RS11860
2. hydrogen peroxide + Fe2+ => hydroxyl radical + OH- + Fe3+ (RXN-12540; spontaneous)
3. 2 glutathione + hydrogen peroxide => glutathione disulfide + 2 H2O (EC 1.11.1.9; GLUTATHIONE-PEROXIDASE-RXN)
   no enzyme is linked to this step in the database
   follows step 1
4. 2 hydrogen peroxide => 2 H2O + dioxygen (EC 1.11.1.6, 1.11.1.21; CATAL-RXN)
   enzyme: catalase peroxidase, encoded by SPO_RS20080
   follows step 1

Genes (2): SPO_RS11860, SPO_RS20080

Identifier: DETOX1-PWY-1
Synonyms: removal of superoxide radicals
Pathway class: Reactive Oxygen Species Degradation
Sub-pathways: superoxide radicals degradation
Evidence: computational
